EMBL GEMs Chloroflexus aurantiacus J 10 fl: Sterol Biosynthesis
Organism: Chloroflexus aurantiacus J 10 fl
6 reactions and 2 genes.
The model file names no subsystems; reactions are grouped by the subsystem or pathway that their identifiers have in BiGG, VMH, KEGG or MetaCyc, so a group may be only a fragment of its pathway.

- ATP + R Mevalonate => ADP + H+ + R 5 Phosphomevalonate in the cytosol. Mevalonate kinase  atp (EC 2.7.1.36), encoded by YP_001634502.1.
- ATP + R 5 Phosphomevalonate => ADP + R 5 Diphosphomevalonate in the cytosol. Phosphomevalonate kinase (EC 2.7.4.2), no gene assigned.
- ATP + R 5 Diphosphomevalonate => ADP + CO2 + Isopentenyl diphosphate + Phosphate in the cytosol. Diphosphomevalonate decarboxylase (EC 4.1.1.33), encoded by YP_001634246.1.
- CTP + R Mevalonate => CDP + H+ + R 5 Phosphomevalonate in the cytosol. Mevalonate kinase  ctp (EC 2.7.1.36), encoded by YP_001634502.1.
- GTP + R Mevalonate => GDP + H+ + R 5 Phosphomevalonate in the cytosol. Mevalonate kinase  gtp (EC 2.7.1.36), encoded by YP_001634502.1.
- UTP + R Mevalonate => H+ + UDP + R 5 Phosphomevalonate in the cytosol. Mevalonate kinase  utp (EC 2.7.1.36), encoded by YP_001634502.1.